# Fatty acid degradation - Halomonas alkalicola
KEGG pathway halw00071
Organism: Halomonas alkalicola (Prokaryotes > Bacteria > other Gammaproteobacteria > Halomonas)
Derived from the reference map by orthology, which does not show that the pathway is active here.
Only part of this genome's gene assignments is listed here.
Class: Metabolism > Lipid metabolism

beta-Oxidation (module M00087, complete in this genome)
Step 1: Palmitoyl-CoA => trans-Hexadec-2-enoyl-CoA. Reaction R01279.
Step 2: trans-Hexadec-2-enoyl-CoA <=> (S)-3-Hydroxyhexadecanoyl-CoA. (S)-3-Hydroxyhexadecanoyl-CoA <=> trans-Hexadec-2-enoyl-CoA + H2O (R04738, EC 4.2.1.17). Catalysed by 3-hydroxyacyl-CoA dehydrogenase / enoyl-CoA hydratase / 3-hydroxybutyryl-CoA epimerase / enoyl-CoA isomerase: fadB (B6N23_15355).
Step 3: (S)-3-Hydroxyhexadecanoyl-CoA <=> 3-Oxopalmitoyl-CoA. (S)-3-Hydroxyhexadecanoyl-CoA + NAD+ <=> 3-Oxopalmitoyl-CoA + NADH + H+ (R04737, EC 1.1.1.35). Catalysed by 3-hydroxyacyl-CoA dehydrogenase / enoyl-CoA hydratase / 3-hydroxybutyryl-CoA epimerase / enoyl-CoA isomerase: fadB.
Step 4: 3-Oxopalmitoyl-CoA <=> Tetradecanoyl-CoA + Acetyl-CoA. Tetradecanoyl-CoA + Acetyl-CoA <=> CoA + 3-Oxopalmitoyl-CoA (R03991, EC 2.3.1.16). Catalysed by acetyl-CoA acyltransferase: fadA (B6N23_15360).
Step 5: Tetradecanoyl-CoA => trans-Tetradec-2-enoyl-CoA. Reaction R03990.
Step 6: trans-Tetradec-2-enoyl-CoA <=> (S)-3-Hydroxytetradecanoyl-CoA. (S)-3-Hydroxytetradecanoyl-CoA <=> trans-Tetradec-2-enoyl-CoA + H2O (R04740, EC 4.2.1.17). Catalysed by 3-hydroxyacyl-CoA dehydrogenase / enoyl-CoA hydratase / 3-hydroxybutyryl-CoA epimerase / enoyl-CoA isomerase: fadB.
Step 7: (S)-3-Hydroxytetradecanoyl-CoA <=> 3-Oxotetradecanoyl-CoA. (S)-3-Hydroxytetradecanoyl-CoA + NAD+ <=> 3-Oxotetradecanoyl-CoA + NADH (R04739, EC 1.1.1.35). Catalysed by 3-hydroxyacyl-CoA dehydrogenase / enoyl-CoA hydratase / 3-hydroxybutyryl-CoA epimerase / enoyl-CoA isomerase: fadB.
Step 8: 3-Oxotetradecanoyl-CoA <=> Lauroyl-CoA + Acetyl-CoA. Lauroyl-CoA + Acetyl-CoA <=> CoA + 3-Oxotetradecanoyl-CoA (R03858, EC 2.3.1.16). Catalysed by acetyl-CoA acyltransferase: fadA.
Step 9: Lauroyl-CoA => 2-trans-Dodecenoyl-CoA. Reaction R03857.
Step 10: 2-trans-Dodecenoyl-CoA <=> (S)-3-Hydroxydodecanoyl-CoA. (S)-3-Hydroxydodecanoyl-CoA <=> 2-trans-Dodecenoyl-CoA + H2O (R04170, EC 4.2.1.17). Catalysed by 3-hydroxyacyl-CoA dehydrogenase / enoyl-CoA hydratase / 3-hydroxybutyryl-CoA epimerase / enoyl-CoA isomerase: fadB.
Step 11: (S)-3-Hydroxydodecanoyl-CoA <=> 3-Oxododecanoyl-CoA. (S)-3-Hydroxydodecanoyl-CoA + NAD+ <=> 3-Oxododecanoyl-CoA + NADH + H+ (R04741, EC 1.1.1.35). Catalysed by 3-hydroxyacyl-CoA dehydrogenase / enoyl-CoA hydratase / 3-hydroxybutyryl-CoA epimerase / enoyl-CoA isomerase: fadB.
Step 12: 3-Oxododecanoyl-CoA <=> Decanoyl-CoA + Acetyl-CoA. Decanoyl-CoA + Acetyl-CoA <=> CoA + 3-Oxododecanoyl-CoA (R04742, EC 2.3.1.16). Catalysed by acetyl-CoA acyltransferase: fadA.
Step 13: Decanoyl-CoA => trans-Dec-2-enoyl-CoA. Reaction R04754.
Step 14: trans-Dec-2-enoyl-CoA <=> (S)-Hydroxydecanoyl-CoA. (S)-Hydroxydecanoyl-CoA <=> trans-Dec-2-enoyl-CoA + H2O (R04744, EC 4.2.1.17). Catalysed by 3-hydroxyacyl-CoA dehydrogenase / enoyl-CoA hydratase / 3-hydroxybutyryl-CoA epimerase / enoyl-CoA isomerase: fadB.
Step 15: (S)-Hydroxydecanoyl-CoA <=> 3-Oxodecanoyl-CoA. Reaction R04743.
Step 16: 3-Oxodecanoyl-CoA <=> Octanoyl-CoA + Acetyl-CoA. Octanoyl-CoA + Acetyl-CoA <=> CoA + 3-Oxodecanoyl-CoA (R03778, EC 2.3.1.16). Catalysed by acetyl-CoA acyltransferase: fadA.
Step 17: Octanoyl-CoA => trans-Oct-2-enoyl-CoA. Reaction R03777.
Step 18: trans-Oct-2-enoyl-CoA <=> (S)-3-Hydroxyoctanoyl-CoA. (S)-3-Hydroxyoctanoyl-CoA <=> trans-Oct-2-enoyl-CoA + H2O (R04746, EC 4.2.1.17). Catalysed by 3-hydroxyacyl-CoA dehydrogenase / enoyl-CoA hydratase / 3-hydroxybutyryl-CoA epimerase / enoyl-CoA isomerase: fadB.
Step 19: (S)-3-Hydroxyoctanoyl-CoA <=> 3-Oxooctanoyl-CoA. (S)-3-Hydroxyoctanoyl-CoA + NAD+ <=> 3-Oxooctanoyl-CoA + NADH + H+ (R04745, EC 1.1.1.35). Catalysed by 3-hydroxyacyl-CoA dehydrogenase / enoyl-CoA hydratase / 3-hydroxybutyryl-CoA epimerase / enoyl-CoA isomerase: fadB.
Step 20: 3-Oxooctanoyl-CoA <=> Hexanoyl-CoA + Acetyl-CoA. Hexanoyl-CoA + Acetyl-CoA <=> CoA + 3-Oxooctanoyl-CoA (R04747, EC 2.3.1.16). Catalysed by acetyl-CoA acyltransferase: fadA.
Step 21: Hexanoyl-CoA => trans-Hex-2-enoyl-CoA. Reaction R04751.
Step 22: trans-Hex-2-enoyl-CoA <=> (S)-Hydroxyhexanoyl-CoA. (S)-Hydroxyhexanoyl-CoA <=> trans-Hex-2-enoyl-CoA + H2O (R04749, EC 4.2.1.17). Catalysed by 3-hydroxyacyl-CoA dehydrogenase / enoyl-CoA hydratase / 3-hydroxybutyryl-CoA epimerase / enoyl-CoA isomerase: fadB.
Step 23: (S)-Hydroxyhexanoyl-CoA <=> 3-Oxohexanoyl-CoA. (S)-Hydroxyhexanoyl-CoA + NAD+ <=> 3-Oxohexanoyl-CoA + NADH + H+ (R04748, EC 1.1.1.35). Catalysed by 3-hydroxyacyl-CoA dehydrogenase / enoyl-CoA hydratase / 3-hydroxybutyryl-CoA epimerase / enoyl-CoA isomerase: fadB.
Step 24: 3-Oxohexanoyl-CoA <=> Butanoyl-CoA + Acetyl-CoA. Acetyl-CoA + Butanoyl-CoA <=> CoA + 3-Oxohexanoyl-CoA (R01177, EC 2.3.1.16, 2.3.1.9). Catalysed by acetyl-CoA C-acetyltransferase: B6N23_06095, B6N23_09100, bktB (B6N23_11005), B6N23_16120; acetyl-CoA acyltransferase: fadA.
Step 25: Butanoyl-CoA => Crotonoyl-CoA. Reaction R01175.
Step 26: Crotonoyl-CoA <=> (S)-3-Hydroxybutanoyl-CoA. (S)-3-Hydroxybutanoyl-CoA <=> Crotonoyl-CoA + H2O (R03026, EC 4.2.1.17). Catalysed by 3-hydroxyacyl-CoA dehydrogenase / enoyl-CoA hydratase / 3-hydroxybutyryl-CoA epimerase / enoyl-CoA isomerase: fadB.
Step 27: (S)-3-Hydroxybutanoyl-CoA <=> Acetoacetyl-CoA. (S)-3-Hydroxybutanoyl-CoA + NAD+ <=> Acetoacetyl-CoA + NADH + H+ (R01975, EC 1.1.1.35). Catalysed by 3-hydroxyacyl-CoA dehydrogenase / enoyl-CoA hydratase / 3-hydroxybutyryl-CoA epimerase / enoyl-CoA isomerase: fadB.
Step 28: Acetoacetyl-CoA <=> Acetyl-CoA. 2 Acetyl-CoA <=> CoA + Acetoacetyl-CoA (R00238, EC 2.3.1.16, 2.3.1.9). Catalysed by acetyl-CoA C-acetyltransferase: B6N23_06095, B6N23_09100, bktB, B6N23_16120; acetyl-CoA acyltransferase: fadA.

Further reactions
- (S)-3-Hydroxybutanoyl-CoA <=> (R)-3-Hydroxybutanoyl-CoA (R03276, EC 5.1.2.3). Catalysed by 3-hydroxyacyl-CoA dehydrogenase / enoyl-CoA hydratase / 3-hydroxybutyryl-CoA epimerase / enoyl-CoA isomerase: fadB.
- cis,cis-3,6-Dodecadienoyl-CoA <=> trans,cis-Lauro-2,6-dienoyl-CoA (R04756, EC 5.3.3.8). Catalysed by 3-hydroxyacyl-CoA dehydrogenase / enoyl-CoA hydratase / 3-hydroxybutyryl-CoA epimerase / enoyl-CoA isomerase: fadB.
- Primary alcohol <=> Aldehyde. Primary alcohol + NAD+ <=> Aldehyde + NADH + H+ (R00623, EC 1.1.1.1). Catalysed by S-(hydroxymethyl)glutathione dehydrogenase / alcohol dehydrogenase: B6N23_06410; alcohol dehydrogenase, propanol-preferring: adhP (B6N23_13750), B6N23_15580.

Modules complete in this genome
- beta-Oxidation (M00087)
